Gut microbiome atlas model msp_0575: Cyanoamino acid metabolism
Organism: [Eubacteriaceae] bacterium CHKCI004 & [Eubacterium] sp. An3 (metagenomic species pangenome msp_0575)
5 reactions.
The model file names no subsystems; reactions are grouped by the subsystem or pathway that their identifiers have in BiGG, VMH, KEGG or MetaCyc, so a group may be only a fragment of its pathway.

1. gamma-Amino-gamma-cyanobutanoate aminohydrolase (rxn01377), EC 3.5.5.1
   NH3 + L-Glutamate -> 2 H2O + H+ + 4-Amino-4-cyanobutanoic acid  (cytosol)

2. amygdalin beta-glucosidase (rxn02139), EC 3.2.1.117
   H2O + (R)-Amygdalin -> D-Glucose + (R)-Prunasin  (cytosol)

3. (R)-Prunasin beta-D-glucohydrolase (rxn01860), EC 3.2.1.118
   H2O + (R)-Prunasin -> D-Glucose + Mandelonitrile  (cytosol)

4. alpha-Aminopropiononitrile aminohydrolase (rxn02525), EC 3.5.5.1
   NH3 + Alanine -> 2 H2O + H+ + alpha-Aminopropiononitrile  (cytosol)

5. nitrilase (rxn09519), EC 3.5.5.1
   NH3 + L-Alanine -> 2 H2O + H+ + alpha-Aminopropiononitrile  (cytosol)